VEGFA-VEGFR2 signaling (part 2 of 3)
Organism: Danio rerio. WikiPathways WP3888.
This pathway was inferred from Homo sapiens pathway WP3888.gpml (WP3888_r126337) with a 85.0% conversion rate.
Classified as: vascular endothelial growth factor signaling pathway; endothelial cell

- creb1b {P} drives transcription or translation of NOS3 (https://www.webmedcentral.com/wmcpdf/Article_WMC001111.pdf; PMID 27695625)
- PLA2G5 -> AA (PMID 9450544, 11171046)
- Dashed edges is linked to Direct protein-protein interactions or enzyme-substrate reactions
- mapk3 {T202, Y204} -> rps6ka5 {P} (PMID 16479592)
- mapk3 {T202, Y204} <-> (mapk3 {Y204, T202}, mapk1 {Y187, T185}) (PMID 24966171, 10067868)
- (mapk3 {Y204, T202}, mapk1 {Y187, T185}) -> elk1 (dashed line; PMID 10336480)
- (mapk3 {Y204, T202}, mapk1 {Y187, T185}) -> srfb (dashed line; PMID 15180964)
- (mapk3 {Y204, T202}, mapk1 {Y187, T185}) -> atf2 {T71, T69} (dashed line; PMID 24966171, 20507983)
- srfb drives transcription or translation of egr3 (PMID 19965691, 14525795, 18059339)
- atf2 {T71, T69} drives transcription or translation of plaub (PMID 24966171)
- atf2 {T71, T69} drives transcription or translation of bcl2l1 (PMID 20507983)
- plaub -> Promotes endothelial- leukocyte interactions (dashed line; PMID 24966171)
- (rela, nfkb1) <-> (rela, nfkb1) (PMID 15308628, 11280761, 10331420, 11108718)
- (rela, nfkb1) drives transcription or translation of sod2 (PMID 15308628)
- (rela, nfkb1) drives transcription or translation of plaub (PMID 11108718)
- (rela, nfkb1) drives transcription or translation of ccl35.1 (PMID 10331420)
- ywhae1 -> hdac7a {S194, S479, S397} (PMID 18617643)
- PPP3CA -> (nfatc2a {deP}, nfatc1) (PMID 10022890, 15184502, 25910937, 12427739, 19914243, 19661463)
- (mapk9, mapk8a {Y185, T183}) -> jun {S63} (dashed line; PMID 22592917)
- (mapk9, mapk8a {Y185, T183}) drives transcription or translation of ptgs2a (dashed line; PMID 16336951)
- eif2a {S51} -> atf4a (dashed line; PMID 24746698)
- atf4a drives transcription or translation of dnajb9a (dashed line; PMID 24746698)
- TEAD4 <-> TEAD4 (PMID 21169383)
- TEAD4 drives transcription or translation of rcan1a (PMID 21169383, 18840614)
- TEAD4 -> EC proliferation, migration, tube formation and angiogenesis (dashed line; PMID 21169383)
- CY <-> NU
- FOXO3 <-> FOXO3 (PMID 14656735)
- foxo4 <-> foxo4 {S197} (PMID 14656735)
- nfatc2a {deP} <-> nfatc2a {deP} (PMID 10022890, 15184502, 25910937, 12427739)
- nfatc2a {deP} -> EC Migration (dashed line; PMID 25910937)
- nfatc1 <-> nfatc1 (PMID 12427739, 19914243, 19661463)
- nfatc1 drives transcription or translation of rcan1a (PMID 19914243, 15016650, 15448146)
- nfatc1 drives transcription or translation of ackr3b (PMID 25157100)
- nfatc1 drives transcription or translation of (ptgs2a, adamts1) (PMID 26217013, 14525795)
- nfatc1 drives transcription or translation of (JAG1, DKK1, ccl35.1, CXCL8, amot, bmp10, hbegfb) (PMID 19914243)
- (pxnb {pY}, vclb {S346}) -> Focal adhesion assembly and cell migration (dashed line; PMID 15247219)
- stat3 {P} drives transcription or translation of bcl2a (PMID 18981713)
- bcl2a -> Endothelial cell survival (dashed line; PMID 18981713)
- hdac5 {S259, S498} <-> hdac5 {S259, S498} (PMID 18332134)
- crebbpa -> ets1 {T38, S41, Ac} (PMID 28851877)
- nr4a3 -> Endothelial cell survival (dashed line; PMID 14656735)
- AP1 complex drives transcription or translation of NOS3 (https://www.webmedcentral.com/wmcpdf/Article_WMC001111.pdf; PMID 27695625)
- atf2 {T69, T71} drives transcription or translation of bcl2l1 (PMID 20507983)
- bcl2l1 -> Endothelial cell survival (dashed line; PMID 20507983)
- ccnd1 -> Endothelial cell Proliferation and migration (dashed line; PMID 26136364)
- gata2a drives transcription or translation of DLL4 (PMID 28946938)
- Gene expression -> LO018430.2 {S473} (dashed line; PMID 24746698)
- LO018430.2 {S473} -> Endothelial cell survival (dashed line; PMID 24746698)
- Multiple colored edges are introduced to distinguish the connecting nodes <-> PM
- selp -> Promotes endothelial- leukocyte interactions (dashed line; PMID 11108718)
- rnd1b -> EC Migration (dashed line; PMID 25157100)

Also drawn, without a connecting line: vegfaa; adam9 (adam9a); fgb; itgav; fgg; tnfrsf1b; ephb2a; epn1 (epn1a); eps15; abcf2b; cnp; usp10; myh11b; ssr3; acot9.2; crip2l; fam120a; myo1cb; setb; hgs {Y334}; ACTG1; csrp1b; ywhae1; myo6a; spire1a; stam; ctnnb2; AKAP2; csrp2; fgd5a; nap1l1; srp54; aldoab; ccn1; zc3h15; numb; srpk1b; ap2a1; decr1; fhod1; mov10b.2; ssr4; ap2s1; dhx36; vps39; napab; stip1; NOX4; ascc3; dnaja1; flii; NCL; synj1; cybb; ALB; dnajb4; fmnl3; nexn; taok2a; ARF4; dpm1; gapdh; ocrl; tbca; eea1 [vesicle]; rab5ab [vesicle]; rab4a [vesicle]; kdr [vesicle]; armc10; FO704771.1; farsb; si:ch73-68b22.2 (LOC110438249); eloca; prkcz; arpc5lb; dhx29; fn1b; p4hb; tfcp2; anxa1c; dsc2l; fscn1a; PABPC1; tkta; prkd2; TUBB8; eif3d; fxr2; PBXIP1; tmod1; ctnnb2 [vesicle]; bsg; eif3f; gigyf2; si:ch211-242b18.1 (pde4dip); tmod2; rictorb; calr; CABZ01085052.1; glud1a; pfn1; tpp1; mtor; capzb; eif4g2b; GRSF1; pgd; tfam; mlst8; cct7; epb41a; hbae3; pgk1; TMSB10; ERN1 {P} [endoplasmic reticulum]; pik3r2; SHROOM2 (shroom2b); txndc5; plod3; TMSB4X; COPG1; atf6 [endoplasmic reticulum]; map2k1 {S222, S218}; calua; eprs1; hmgb1a; PRDX2; TPM3; eif2ak3 [endoplasmic reticulum]; rab11a [vesicle]; txnipb; cgnl1; ubap2l; HSP90AB2P; pdia6; trip4; mapkap1; map2k2a; CABZ01058721.1 (ITGB1); inpp4b [vesicle]; clic1; ewsr1a; htra1a; ppm1g; TUBA1C; PLAUR; ldha; PPP2CA (ppp2cab); PRDX6; iqgap1; kank1a; plaub; qkib; rbm39a; rcn1; rpl10a; rpl27; mapk1 {Y185}; prkra; prrc2c; PSMD11; PSMD4; si:ch211-222l21.1; mapk3 {T183}; inpp5ka; lman1; LRRC59; lrrfip2; luc7l; hyou1; idh2; PPP1CA (ppp1cc); snd1; mical2b; stat6 {P}; rpl7; rplp2l (rplp2b); si:dkey-159f12.2 (rps11b); RPL39P5; rpl5a; prkaa2; PTPN14; rpl13a; rpl18a; rpl26; sars1; atp6v0d1; hsp90aa1.2; katnal2; sh3bgrl3; slc25a11; atp6v1e1b; cacna2d1a; ccdc124; tpcn2 [vesicle]; nfkb1; FAS; hdac1; mapk9; si:dkey-226m8.10 (LOC100001344); fadd; faf1; acacb; bin1b; HSPA1A; mapk1 {Y187, T185}; mapk3 {Y204, T202}; rela; larp7; hdac9b {S254, S245}; arnt; tal1; hdac4 {S467, S 246}; herpud1; nrarpa; nr4a1; CCRL2; pik3r1; ICAM1; CXCL8; rcan2; mmp14a; ZNF555; DLL4; bmp2b; hbegfb; adamts1; dusp5; FUT1; mef2ca; nr4a2b; EGR1; ptgs2a; sdf2l1; IER5; RAB37; nr4a3; JAG1; chac1; MAP2K3; CYCS; DKK1; hlx1; siah2l; SLC39A14; igfbp3; ccl35.1; C15ORF39; TRAF3IP2; fjx1; sema6dl; amot; tmem170a; slc25a25a; EPHA2; adamts9; bmp10; slc2a11l; ndrg1a; adrb2b; pnp5b; CASC10; si:rp71-1g18.13 (apold1a)

Members (391): stat3, rock2a, prkd2, mapk3, mapk1, map2k6, mapk9, mapk8a, prkcz, pik3r2, acacb, ncf2, mapk12b, rap1b, kdr, abcf2b, fadd, eloa, faf1, fas, bin1b, hdac1, tnfrsf1b, LOC100001344, dok1b, gab1, vegfaa, mapk14b, nck1a, fyna, pak2b, stat1a, stat6, frs2b, crk, prkci, src, rapgef1a, itgav, itgb3a, bcar1, plcg1, shc1, shc2, ptk2ab, iqgap1, rac1a, itgb5, ITGB1, tpcn2, mapkapk2a, plaub, capn2l, myl2b, rock1, map2k1, cbl, prkcbb, prkcaa, raf1a, pbk, hrasb, prkd1, hdac5, prkcdb, prkceb, pla2g4ab, hspb1, inpp4b, cav1, cdh5, ptpn11a, csk, ptk2bb, hsp90aa1.2, afdna, fhl2a, plcb3, cdc42, wasf1, ncf1, pak1, ptpn9a, ptprz1a, myh9b, LO018430.2, foxo1b, rela, rps6ka5, pik3r1, limk1b, cfl1, vav2, flnbb, pfn1, atf2, grb2a, pxnb, gja1a, ptprja, txnipb, acp1, txnb, ptpn6, grb10b, prkaa1, creb1b, camkk2, acaca, prkaa2, arhgef15b, rhoj, pdpk1b, rictorb, mlst8, mapkap1, mtor, ndrg1a, gsk3ba, akt1s1, rps6, eif2ak3, ern1, atf6, eif2a, atf4a, dnajb9a, herpud1, ezra, trpc1, kl, pik3ca, rab5ab, ctnnd1, ctnnb2, ctnna1, map2k2a, fbxw11b, eea1, slc8a1b, hgs, stam, gipc1, myo6a, ptpn1, rab11a, arrb2b, vclb, cltcb, mapkapk5, nrp2a, map3k5, map2k7, map2k4a, jun, arf6b, anxa1c, nfatc2a, nfatc1, ptgs2a, rnd1b, egr1, srfb, nr4a2b, nr4a3, ppp3ca, ccl35.1, amot, bmp10, tead4, nfkb1, selp, foxo4, rab4a, eps15, epn1a, oclna, itchb, hdac7a, ywhae1, hdac9b, hdac4, mef2ca, ccnd1, rcan2, mmp30, mmp14a, mknk1, eif4ea, elk1, mmp2, f3a, nr4a1, bcl2l1, sod2, adamts1, ackr3b, egr3, hbegfb, rcan1a, bcl2a, erg, jag1a, ets1, prkg1a, angptl2b, mmrn2b, tnxba, igfbp7, gpc1b, ccn2a, pgfb, fgb, fgg, flt1, rack1, birc5a, mdm2, adam9a, adam10b, s1pr1, scube2, eng, fgd5a, arnt, tal1, gata2a, ldb2b, dll4, gpx9, chac1, adrb2b, dusp5, fjx1, tmem170a, sdf2l1, slc2a11l, ier5, slc39a14, hlx1, nrarpa, slc25a25a, pnp5b, apold1a, siah2l, trpc3, slc7a1b, brd4, larp7, crebbpa, bmp2b, sema6d, adamts9, igfbp3, cybb, nox4, ephb2a, sdcbp, abl1, acot9.2, aldoab, ap2a1, ap2s1, armc10, arpc5lb, ascc3, atp6v0d1, csrp2, ccn1, decr1, dhx29, dhx36, dnaja1, dnajb4, dpm1, dsc2l, eif3d, eif3f, FO704771.1, CABZ01085052.1, eif4g2b, grsf1, hbae3, hmgb1a, htra1a, hyou1, idh2, inpp5ka, kank1a, katnal2, ldha, lman1, p4hb, pde4dip, pdia6, pgd, pgk1, plod3, ppm1g, ppp1cc, ppp2cab, prdx2, prdx6, prkra, rpl7, rplp2b, rps11b, sars1, setb, sh3bgrl3, shroom2b, slc25a11, snd1, spire1a, srp54, srpk1b, ssr3, ssr4, stip1, atp6v1e1b, bsg, cacna2d1a, calr, calua, capzb, ccdc124, cct7, cdc42bpb, cgnl1, clic1, cnp, crip2l, csrp1b, epb41a, eprs1, ewsr1a, fam120a, farsb, fhod1, flii, fmnl3, fn1b, fscn1a, fxr2, gapdh, gigyf2, glud1a, lrrc59, lrrfip2, luc7l, mical2b, mov10b.2, myh11b, myo1cb, nap1l1, napab, nexn, numb, ocrl, LOC110438249, prrc2c, PSMD4, si:ch211-222l21.1, qkib, rbm39a, rcn1, rpl10a, rpl13a, rpl18a, rpl26, rpl27, rpl5a, synj1, taok2a, tbca, eloca, tfam, tfcp2, tkta, tmod1, tmod2, tmsb4x, tpm3, tpp1, trip4, tuba1c, txndc5, ubap2l, usp10, vps39, zc3h15

Diagram labels: VEGFA SIGNALING PATHWAY IN ENDOTHELIAL CELLS; Multiple VEGFA isoforms; -111; -121a; -162; -145a; -165a; -183a; -189a; VEGFA-165a; -148; -121b; -206; -145b; -165b; -183b; -189b; Pro; Soluble and cleaved FLT1 may sequester VEGFA from VEGFR2; Regulation of receptor endocytosis and recycling; Tight junction disruption; Active; Ca2+; Gap junction disruption; Promotes endocytosis; Na+; Intake; Clathrin mediated; Involved in the activation of VEGFR2; Clathrin dependent internalization; Mostly clathrin dependent internalization; BCAR1 interactome (10', 30', 60'); Endosome; 230 kDa; PLC-PKC Module; ER stress-independent VEGF-UPR machinery mediated pathway; Cysteine oxidation of VEGFR2 and SRC; 160 kDa; FAK Module; RAC Module; Clathrin mediated Gap junction internalization; Lysosome mediated partial proteosomal degradation; mTORC1; mTORC2; At cell leading edge; Mitochondrial; Calcium release from ER; RHOA Module; PI3K-AKT-MTOR Module; Cytosolic; Endolysosomal calcium store; ERK Module; JNK Module; LEGEND; T172; Small molecules; PROTEIN; mRNA; Protein Complex; P38 MAPK Module; PKC delta/ beta dependent; PKC delta/ Zeta dependent; Increased expression; Decreased expression; Modified form; Solid edges; Leads to, through unknown or not reported intermediates; Unique solid edges between receptor and other proteins; STAT Module; Direct protein-protein interactions associated with VEGFR2 phospho-Y801; Direct protein-protein interactions associated with VEGFR2 phospho-Y951; Direct protein-protein interactions associated with VEGFR2 phospho-Y1175; Direct protein-protein interactions associated with VEGFR2 phospho-Y1214; Direct protein-protein interactions associated with FLT1 phospho -Y794, -Y1169, -Y1213 & -Y1333; NFKB Module; Generic edges between proteins; Direct protein interactions of VEGFR2 for which a specific VEGFR2 phosphosite involvement is not reported AND also represents direct protein-protein interactions between other proteins; Dissociation of direct protein-protein interactions; Direct phosphorylations by VEGFR2 AND also represents other direct kinase-substrate phosphorylation events; Direct dephosphorylation of substrates by phosphatases; Direct ubiquitination of substrates by E3 ubiquitin ligases; Direct protein cleavage of substrates by proteases; Direct inhibition of protein activity; Protein transport across multiple cell compartments; Activation of MEF2 by nuclear export of HDACs; PIP2 PtdIns(4,5)P2 PIP3 PtdIns(3,4,5)P3 DAG Diacylglycerol IP3 Inositol triphosphate ROS Reactive oxygen species ONOO- Peroxynitrite NAADP Nicotinic acid adenine dinucleotide phosphate ATP Adenosine triphosphate GTP Guanosine triphosphate ADP Adenosine diphosphate NO Nitric Oxide cGMP Cyclic GMP AA Arachidonic Acid PGI2 Prostaglandin I2; Decreased expression by nuclear export of FOXO1/3/4; Leads to, through unknown or not reported/studied intermediates; Transcriptional regulation of gene expression (multiple colours); Protein translocation;
Phosphorylated form with/without site & residue; Plasma membrane; Cytoplasm; Ubiquitinated form with/without site & residue; Methylated form with/without site & residue; PTMs; Endoplasmic reticulum; Mitochondrion; Glutathionilated form with/without site & residue; Nucleus; S-nitrosilated form; acetylated form
Literature for components:
- rac1a {GTP}: PMID 11525641, 12654612
- hrasb {GTP}: PMID 11682481
- hspb1 {S82, S15, S78}: PMID 20463056
- NFKBIA {P}: PMID 21905169
- cfl1 {S3}: PMID 20463056
- rhoj {GTP}: PMID 22103495
- pik3ca: PMID 20413783
- f3a: PMID 19718476
- egr3: PMID 19718476
- mef2ca: PMID 19718476
- plaub: PMID 19718476
References:
- Feng Z et al. (2005) The coordinate regulation of the p53 and mTOR pathways in cells. Proc Natl Acad Sci U S A. PMID 15928081
- Dougher M et al. (1999) Autophosphorylation of KDR in the kinase domain is required for maximal VEGF-stimulated kinase activity and receptor internalization. Oncogene. PMID 10102632
- Marchand C et al. (2006) Role of MSK1 in the signaling pathway leading to VEGF-mediated PAF synthesis in endothelial cells. J Cell Biochem. PMID 16479592
- Liu J et al. (1999) Angiogenesis activators and inhibitors differentially regulate caveolin-1 expression and caveolae formation in vascular endothelial cells. Angiogenesis inhibitors block vascular endothelial growth factor-induced down-regulation of caveolin-1. J Biol Chem. PMID 10336480
- Tawa H et al. (2010) Role of afadin in vascular endothelial growth factor- and sphingosine 1-phosphate-induced angiogenesis. Circ Res. PMID 20413783
- Zeng H et al. (2002) KDR stimulates endothelial cell migration through heterotrimeric G protein Gq/11-mediated activation of a small GTPase RhoA. J Biol Chem. PMID 12244099
- Zheng J et al. (1999) Activation of the mitogen-activated protein kinase cascade is necessary but not sufficient for basic fibroblast growth factor- and epidermal growth factor-stimulated expression of endothelial nitric oxide synthase in ovine fetoplacental artery endothelial cells. Endocrinology. PMID 10067868
- Cunningham SA et al. (1995) Interaction of the Flt-1 tyrosine kinase receptor with the p85 subunit of phosphatidylinositol 3-kinase. Mapping of a novel site involved in binding. J Biol Chem. PMID 7657594
- Inoki K et al. (2003) TSC2 mediates cellular energy response to control cell growth and survival. Cell. PMID 14651849
- Maiti D et al. . PMID 18450586
- . PMID 29051140
- . PMID 28278510
- Kawamura H et al. (2008) Vascular endothelial growth factor (VEGF)-A165b is a weak in vitro agonist for VEGF receptor-2 due to lack of coreceptor binding and deficient regulation of kinase activity. Cancer Res. PMID 18559514
- Shaw RJ et al. . PMID 15261145
- Chrzanowska-Wodnicka M et al. (2008) Defective angiogenesis, endothelial migration, proliferation, and MAPK signaling in Rap1b-deficient mice. Blood. PMID 17993608
- Wang S et al. (2015) Regulation of endothelial cell proliferation and vascular assembly through distinct mTORC2 signaling pathways. Mol Cell Biol. PMID 25582201
- Abedi H et al. (1997) Vascular endothelial growth factor stimulates tyrosine phosphorylation and recruitment to new focal adhesions of focal adhesion kinase and paxillin in endothelial cells. J Biol Chem. PMID 9182576
- Labrecque L et al. . PMID 12529448
- . PMID 29100366
- Hoeppner LH et al. (2015) RhoC maintains vascular homeostasis by regulating VEGF-induced signaling in endothelial cells. J Cell Sci. PMID 26136364
- Dragoni S et al. (2011) Vascular endothelial growth factor stimulates endothelial colony forming cells proliferation and tubulogenesis by inducing oscillations in intracellular Ca2+ concentration. Stem Cells. PMID 21905169
- . PMID 12714333
- Zaichuk TA et al. (2004) Nuclear factor of activated T cells balances angiogenesis activation and inhibition. J Exp Med. PMID 15184502
- Eriksson A et al. (2002) Placenta growth factor-1 antagonizes VEGF-induced angiogenesis and tumor growth by the formation of functionally inactive PlGF-1/VEGF heterodimers. Cancer Cell. PMID 12086892
- Giorgetti-Peraldi S et al. (2001) The adapter protein, Grb10, is a positive regulator of vascular endothelial growth factor signaling. Oncogene. PMID 11494124
- Gourlaouen M et al. (2013) Essential role for endocytosis in the growth factor-stimulated activation of ERK1/2 in endothelial cells. J Biol Chem. PMID 23341459
- Wiesmann C et al. (1997) Crystal structure at 1.7 A resolution of VEGF in complex with domain 2 of the Flt-1 receptor. Cell. PMID 9393862
- Schaller MD . PMID 20332118
- Gavard J et al. (2006) VEGF controls endothelial-cell permeability by promoting the beta-arrestin-dependent endocytosis of VE-cadherin. Nat Cell Biol. PMID 17060906
- . PMID 28536097
- Koika V et al. (2010) PKG-I inhibition attenuates vascular endothelial growth factor-stimulated angiogenesis. Vascul Pharmacol. PMID 20813203
- Shen K et al. (2012) c-Jun N-terminal kinase mediated VEGFR2 sustained phosphorylation is critical for VEGFA-induced angiogenesis in vitro and in vivo. Cell Biochem Biophys. PMID 22592917
- Yamaoka-Tojo M et al. (2004) IQGAP1, a novel vascular endothelial growth factor receptor binding protein, is involved in reactive oxygen species--dependent endothelial migration and proliferation. Circ Res. PMID 15217908
- . PMID 29222111
- Abdelsaid MA et al. (2013) Thioredoxin-interacting protein expression is required for VEGF-mediated angiogenic signal in endothelial cells. Antioxid Redox Signal. PMID 23718729
- Wheeler-Jones C et al. (1997) Vascular endothelial growth factor stimulates prostacyclin production and activation of cytosolic phospholipase A2 in endothelial cells via p42/p44 mitogen-activated protein kinase. FEBS Lett. PMID 9450544
- Ha CH et al. (2008) VEGF stimulates HDAC7 phosphorylation and cytoplasmic accumulation modulating matrix metalloproteinase expression and angiogenesis. Arterioscler Thromb Vasc Biol. PMID 18617643
- Nimlamool W et al. (2015) Connexin43 phosphorylation by PKC and MAPK signals VEGF-mediated gap junction internalization. Mol Biol Cell. PMID 26063728
- Chai J et al. (2004) Serum response factor is a critical requirement for VEGF signaling in endothelial cells and VEGF-induced angiogenesis. FASEB J. PMID 15180964
- Li SM et al. (2010) Rac1-dependent intracellular superoxide formation mediates vascular endothelial growth factor-induced placental angiogenesis in vitro. Endocrinology. PMID 20844008
- Armesilla AL et al. (1999) Vascular endothelial growth factor activates nuclear factor of activated T cells in human endothelial cells: a role for tissue factor gene expression. Mol Cell Biol. PMID 10022890
- Ikuta T et al. (2000) Extracellular matrix tenascin-X in combination with vascular endothelial growth factor B enhances endothelial cell proliferation. Genes Cells. PMID 11122379
- Ballmer-Hofer K et al. (2011) Neuropilin-1 promotes VEGFR-2 trafficking through Rab11 vesicles thereby specifying signal output. Blood. PMID 21586748
- Harhaj NS et al. (2006) VEGF activation of protein kinase C stimulates occludin phosphorylation and contributes to endothelial permeability. Invest Ophthalmol Vis Sci. PMID 17065532
- Huang Y et al. (2006) The angiogenic function of nucleolin is mediated by vascular endothelial growth factor and nonmuscle myosin. Blood. PMID 16403913
- Hartsough EJ et al. . PMID 24300896
- Pin AL et al. (2012) Annexin-1-mediated endothelial cell migration and angiogenesis are regulated by vascular endothelial growth factor (VEGF)-induced inhibition of miR-196a expression. J Biol Chem. PMID 22773844
- Usui T et al. (2002) Characterization of mac25/angiomodulin expression by high endothelial venule cells in lymphoid tissues and its identification as an inducible marker for activated endothelial cells. Int Immunol. PMID 12407018
- Brugarolas J et al. (2004) Regulation of mTOR function in response to hypoxia by REDD1 and the TSC1/TSC2 tumor suppressor complex. Genes Dev. PMID 15545625
- Stahmann N et al. (2010) Activation of AMP-activated protein kinase by vascular endothelial growth factor mediates endothelial angiogenesis independently of nitric-oxide synthase. J Biol Chem. PMID 20129920
- Garrett TA et al. (2007) VEGF-induced Rac1 activation in endothelial cells is regulated by the guanine nucleotide exchange factor Vav2. Exp Cell Res. PMID 17686471
- Tran J et al. (1999) Marked induction of the IAP family antiapoptotic proteins survivin and XIAP by VEGF in vascular endothelial cells. Biochem Biophys Res Commun. PMID 10544009
- Shu X et al. . PMID 12391145
- Zhuang G et al. (2013) Phosphoproteomic analysis implicates the mTORC2-FoxO1 axis in VEGF signaling and feedback activation of receptor tyrosine kinases. Sci Signal. PMID 23592840
- . PMID 21245381
- Inoki I et al. (2002) Connective tissue growth factor binds vascular endothelial growth factor (VEGF) and inhibits VEGF-induced angiogenesis. FASEB J. PMID 11744618
- . PMID 29065929
- Suehiro J et al. (2010) Vascular endothelial growth factor activation of endothelial cells is mediated by early growth response-3. Blood. PMID 19965691
- Caliceti C et al. . PMID 24689035
- Leszczynska K et al. (2011) The role of RhoJ in endothelial cell biology and angiogenesis. Biochem Soc Trans. PMID 22103495
- . PMID 28271280
- Lim ST et al. (2008) Nuclear FAK promotes cell proliferation and survival through FERM-enhanced p53 degradation. Mol Cell. PMID 18206965
- Liu D et al. (2003) Vascular endothelial growth factor-regulated gene expression in endothelial cells: KDR-mediated induction of Egr3 and the related nuclear receptors Nur77, Nurr1, and Nor1. Arterioscler Thromb Vasc Biol. PMID 14525795
- Rousseau S et al. . PMID 9393975
- . PMID 23805312
- Domigan CK et al. (2015) Autocrine VEGF maintains endothelial survival through regulation of metabolism and autophagy. J Cell Sci. PMID 25956888
- Bodnar RJ et al. (2006) IP-10 blocks vascular endothelial growth factor-induced endothelial cell motility and tube formation via inhibition of calpain. Circ Res. PMID 16484616
- Gerber HP et al. (1998) Vascular endothelial growth factor regulates endothelial cell survival through the phosphatidylinositol 3'-kinase/Akt signal transduction pathway. Requirement for Flk-1/KDR activation. J Biol Chem. PMID 9804796
- Raikwar NS et al. (2014) N-terminal cleavage and release of the ectodomain of Flt1 is mediated via ADAM10 and ADAM 17 and regulated by VEGFR2 and the Flt1 intracellular domain. PLoS One. PMID 25387128
- Colavitti R et al. (2002) Reactive oxygen species as downstream mediators of angiogenic signaling by vascular endothelial growth factor receptor-2/KDR. J Biol Chem. PMID 11719508
- Salameh A et al. (2010) Growth factor stimulation induces cell survival by c-Jun. ATF2-dependent activation of Bcl-XL. J Biol Chem. PMID 20507983
- Jopling HM et al. (2014) Endosome-to-Plasma Membrane Recycling of VEGFR2 Receptor Tyrosine Kinase Regulates Endothelial Function and Blood Vessel Formation. Cells. PMID 24785348
- Koch S et al. . PMID 21711246
- Kusuhara S et al. (2012) Arhgef15 promotes retinal angiogenesis by mediating VEGF-induced Cdc42 activation and potentiating RhoJ inactivation in endothelial cells. PLoS One. PMID 23029280
- Mariappan MM et al. (2005) Phospholipase Cgamma-Erk Axis in vascular endothelial growth factor-induced eukaryotic initiation factor 4E phosphorylation and protein synthesis in renal epithelial cells. J Biol Chem. PMID 15919658
- Chen XL et al. (2012) VEGF-induced vascular permeability is mediated by FAK. Dev Cell. PMID 22264731
- . PMID 28535874
- Dikov MM et al. (2001) Vascular endothelial growth factor effects on nuclear factor-kappaB activation in hematopoietic progenitor cells. Cancer Res. PMID 11280761
- Heo SH et al. (2010) Expression profiling of ETS and MMP factors in VEGF-activated endothelial cells: role of MMP-10 in VEGF-induced angiogenesis. J Cell Physiol. PMID 20432469
- Wang F et al. (2011) RACK1 regulates VEGF/Flt1-mediated cell migration via activation of a PI3K/Akt pathway. J Biol Chem. PMID 21212275
- Dudley AC et al. . PMID 15918795
- Narasimhan P et al. . PMID 19228841
- Kusaba T et al. (2010) Klotho is associated with VEGF receptor-2 and the transient receptor potential canonical-1 Ca2+ channel to maintain endothelial integrity. Proc Natl Acad Sci U S A. PMID 20966350
- Eliceiri BP et al. (2002) Src-mediated coupling of focal adhesion kinase to integrin alpha(v)beta5 in vascular endothelial growth factor signaling. J Cell Biol. PMID 11927607
- Koh W et al. . PMID 19435802
- Favia A et al. (2014) VEGF-induced neoangiogenesis is mediated by NAADP and two-pore channel-2-dependent Ca2+ signaling. Proc Natl Acad Sci U S A. PMID 25331892
- Mayo LD et al. (2001) Vascular endothelial cell growth factor activates CRE-binding protein by signaling through the KDR receptor tyrosine kinase. J Biol Chem. PMID 11335727
- Guertin DA et al. . PMID 17613433
- Roux PP et al. (2004) Tumor-promoting phorbol esters and activated Ras inactivate the tuberous sclerosis tumor suppressor complex via p90 ribosomal S6 kinase. Proc Natl Acad Sci U S A. PMID 15342917
- Fearnley GW et al. (2015) VEGF-A isoform-specific regulation of calcium ion flux, transcriptional activation and endothelial cell migration. Biol Open. PMID 25910937
- Guo D et al. (1995) Vascular endothelial cell growth factor promotes tyrosine phosphorylation of mediators of signal transduction that contain SH2 domains. Association with endothelial cell proliferation. J Biol Chem. PMID 7896817
- Pedram A et al. (1998) Extracellular signal-regulated protein kinase/Jun kinase cross-talk underlies vascular endothelial cell growth factor-induced endothelial cell proliferation. J Biol Chem. PMID 9756915